Tetrahydrofolate biosynthesis in Nitratiruptor tergarcus DSM 16512

Class: Cofactor biosynthesis. Proteins placed by automatic annotation (unreviewed entries).

Other members. Genes: SAMN05660197_0015 (A0A1W1WPN0), SAMN05660197_0908 (A0A1W1WST7)
